Gut microbiome atlas model msp_0294: Histidine metabolism
Organism: Butyrivibrio sp. CAG:318 (metagenomic species pangenome msp_0294)
12 reactions.
The model file names no subsystems; reactions are grouped by the subsystem or pathway that their identifiers have in BiGG, VMH, KEGG or MetaCyc, so a group may be only a fragment of its pathway.

- ATP + PRPP -> PPi + Phosphoribosyl-ATP in the cytosol. 1-(5-Phospho-D-ribosyl)-ATP:pyrophosphate phosphoribosyl-transferase (EC 2.4.2.17), no gene assigned.
- ATP + beta-Alanine + L-Histidine -> PPi + AMP + Carnosine in the cytosol. L-Histidine:beta-alanine ligase (AMP-forming) (EC 6.3.2.11), no gene assigned.
- L-Histidine <-> NH3 + Urocanate in the cytosol. L-Histidine ammonia-lyase (EC 4.3.1.3), no gene assigned.
- H2O + 4-Imidazolone-5-propanoate -> N-Formimino-L-glutamate in the cytosol. 4-imidazolone-5-propanoate amidohydrolase (EC 3.5.2.7), no gene assigned.
- L-Glutamate + 5-Formiminotetrahydrofolate <-> Tetrahydrofolate + N-Formimino-L-glutamate in the cytosol. 5-Formiminotetrahydrofolate:L-glutamate N-formiminotransferase (EC 2.1.2.5), no gene assigned.
- H2O + L-histidinol-phosphate -> Phosphate + H+ + L-Histidinol in the cytosol. L-Histidinol-phosphate phosphohydrolase (EC 3.1.3.15), no gene assigned.
- 2-Oxoglutarate + L-histidinol-phosphate <-> L-Glutamate + imidazole acetol-phosphate in the cytosol. 5-Amino-2-oxopentanoate:2-oxoglutarate aminotransferase (EC 2.6.1.9), no gene assigned.
- ATP + beta-Alanine + 1-Methylhistidine -> PPi + AMP + Anserine in the cytosol. N(pai)-Methyl-L-histidine:beta-alanine ligase (AMP-forming) (EC 3.4.13.20, 6.3.2.11), no gene assigned.
- H2O + NAD + Imidazole acetaldehyde -> NADH + 2 H+ + 4-Imidazoleacetate in the cytosol. Imidazole acetaldehyde:NAD+ oxidoreductase (EC 1.2.1.3), no gene assigned.
- phosphoribosylformiminoaicar-phosphate <-> phosphoribulosylformimino-AICAR-phosphate in the cytosol. N-(5'-Phospho-D-ribosylformimino)-5-amino-1- (EC 5.3.1.16), no gene assigned.
- L-Glutamine + phosphoribulosylformimino-AICAR-phosphate -> L-Glutamate + H+ + D-erythro-imidazol-glycerol-phosphate + AICAR in the cytosol. Imidazole-glycerol-3-phosphate synthase (EC 2.4.2.-, 4.1.3.-, 4.3.2.10), no gene assigned.
- D-erythro-imidazol-glycerol-phosphate -> H2O + imidazole acetol-phosphate in the cytosol. D-erythro-1-(Imidazol-4-yl)glycerol 3-phosphate hydro-lyase (EC 4.2.1.19), no gene assigned.